S-adenosyl-L-methionine biosynthesis in Alkalidesulfovibrio alkalitolerans DSM 16529

Class: Amino-acid biosynthesis. Proteins placed by automatic annotation (unreviewed entries).

Sub-pathway: S-adenosyl-L-methionine from L-methionine
Step 1 of 1: methionine adenosyltransferase (EC 2.5.1.6). Genes: metK (dsat_0294, S7UKM3)
  L-methionine + ATP + H2O = S-adenosyl-L-methionine + phosphate + diphosphate [RHEA:21080]
